Fatty acid degradation in Tetrapisispora phaffii
Subsystem of ecModel_batch (Yeast-Species-GEMs, ec_Tetrapisispora_phaffii_GEM), a genome-scale metabolic model of Tetrapisispora phaffii. It holds 117 reactions and 18 genes.

reaction | equation | compartment | EC | gene rule | PMID
r_0100: acetyl-CoA C-acyltransferase (palmitoyl-CoA) | 3-oxooctadecanoyl-CoA + CoA -> acetyl-CoA + palmitoyl-CoA | peroxisome | 2.3.1.16 | POT1 | -
r_0123: acyl-CoA oxidase (hexadecanoyl-CoA) | oxygen + palmitoyl-CoA -> hexadec-2-enoyl-CoA + hydrogen peroxide | peroxisome | 1.3.3.6 | POX1 | -
r_0402_REV: fatty-acid--CoA ligase (hexadecanoate) (reversible) | AMP + diphosphate + palmitoyl-CoA -> ATP + CoA + palmitate | peroxisome | 6.2.1.3 | FAA2 | -
r_0402: fatty-acid--CoA ligase (hexadecanoate) | ATP + CoA + palmitate -> AMP + diphosphate + palmitoyl-CoA | peroxisome | 6.2.1.3 | FAA2 | -
r_0101: acetyl-CoA C-acyltransferase (tetracosanoyl-CoA) | 3-oxohexacosanoyl-CoA + CoA -> acetyl-CoA + tetracosanoyl-CoA | peroxisome | 2.3.1.16 | POT1 | -
r_2241: acyl-CoA oxidase (tetracosanoyl-CoA) | oxygen + tetracosanoyl-CoA -> hydrogen peroxide + trans-tetracos-2-enoyl-CoA | peroxisome | 1.3.3.6 | POX1 | -
r_0102: acetyl-CoA C-acyltransferase (myristoyl-CoA) | 3-oxopalmitoyl-CoA + CoA -> acetyl-CoA + myristoyl-CoA | peroxisome | 2.3.1.16 | POT1 | -
r_0125: acyl-CoA oxidase (tetradecanoyl-CoA) | myristoyl-CoA + oxygen -> hydrogen peroxide + trans-tetradec-2-enoyl-CoA | peroxisome | 1.3.3.6 | POX1 | -
r_0412_REV: fatty-acid--CoA ligase (tetradecanoate) (reversible) | AMP + diphosphate + myristoyl-CoA -> ATP + CoA + myristate | peroxisome | 6.2.1.3 | FAA2 | -
r_0412: fatty-acid--CoA ligase (tetradecanoate) | ATP + CoA + myristate -> AMP + diphosphate + myristoyl-CoA | peroxisome | 6.2.1.3 | FAA2 | -
r_0105: acetyl-CoA C-acyltransferase (lauroyl-CoA) | 3-oxotetradecanoyl-CoA + CoA -> acetyl-CoA + lauroyl-CoA | peroxisome | 2.3.1.16 | POT1 | -
r_0121: acyl-CoA oxidase (dodecanoyl-CoA) | lauroyl-CoA + oxygen -> hydrogen peroxide + trans-dodec-2-enoyl-CoA | peroxisome | 1.3.3.6 | POX1 | -
r_0400_REV: fatty-acid--CoA ligase (dodecanoate) (reversible) | AMP + diphosphate + lauroyl-CoA -> ATP + CoA + laurate | peroxisome | 6.2.1.3 | FAA2 | -
r_0400: fatty-acid--CoA ligase (dodecanoate) | ATP + CoA + laurate -> AMP + diphosphate + lauroyl-CoA | peroxisome | 6.2.1.3 | FAA2 | -
r_0106: acetyl-CoA C-acyltransferase (octanoyl-CoA) | 3-oxodecanoyl-CoA + CoA -> acetyl-CoA + octanoyl-CoA | peroxisome | 2.3.1.16 | POT1 | -
r_2238: acyl-CoA oxidase (octanoyl-CoA) | octanoyl-CoA + oxygen -> hydrogen peroxide + trans-oct-2-enoyl-CoA | peroxisome | 1.3.3.6 | POX1 | -
r_0410_REV: fatty-acid--CoA ligase (octanoate) (reversible) | AMP + diphosphate + octanoyl-CoA -> ATP + CoA + octanoate | peroxisome | 6.2.1.3 | FAA2 | -
r_0410: fatty-acid--CoA ligase (octanoate) | ATP + CoA + octanoate -> AMP + diphosphate + octanoyl-CoA | peroxisome | 6.2.1.3 | FAA2 | -
r_0107: acetyl-CoA C-acyltransferase (decanoyl-CoA) | 3-oxolauroyl-CoA + CoA -> acetyl-CoA + decanoyl-CoA | peroxisome | 2.3.1.16 | POT1 | -
r_0120: acyl-CoA oxidase (decanoyl-CoA) | decanoyl-CoA + oxygen -> hydrogen peroxide + trans-dec-2-enoyl-CoA | peroxisome | 1.3.3.6 | POX1 | -
r_0399_REV: fatty-acid--CoA ligase (decanoate) (reversible) | AMP + decanoyl-CoA + diphosphate -> ATP + CoA + decanoate | peroxisome | 6.2.1.3 | FAA2 | -
r_0399: fatty-acid--CoA ligase (decanoate) | ATP + CoA + decanoate -> AMP + decanoyl-CoA + diphosphate | peroxisome | 6.2.1.3 | FAA2 | -
r_0122: acyl-CoA oxidase (hexacosanoyl-CoA) | hexacosanoyl-CoA + oxygen -> hydrogen peroxide + trans-hexacos-2-enoyl-CoA | peroxisome | 1.3.3.6 | POX1 | -
r_0165: mitochondrial alcohol dehydrogenase | acetaldehyde + H+ + NADH -> ethanol + NAD | mitochondrion | 1.1.1.1 | ADH3 | -
r_0167: aldehyde dehydrogenase (2-methylbutanol, NAD) | 2-methylbutanal + H+ + NADH -> 2-methylbutanol + NAD | mitochondrion | 1.1.1.1 | ADH3 | -
r_0170: aldehyde dehydrogenase (2-phenylethanol, NAD) | H+ + NADH + phenylacetaldehyde -> 2-phenylethanol + NAD | mitochondrion | 1.1.1.1 | ADH3 | -
r_0174: aldehyde dehydrogenase (acetylaldehyde, NAD) | acetaldehyde + H2O + NAD -> acetate + 2 H+ + NADH | mitochondrion | 1.2.1.5 | ALD4 | -
r_0175: aldehyde dehydrogenase (acetylaldehyde, NADP) | acetaldehyde + H2O + NADP(+) -> acetate + 2 H+ + NADPH | mitochondrion | 1.2.1.5 | ALD5 or ALD4 | -
r_0176: aldehyde dehydrogenase (indole-3-acetaldehyde, NAD) | H2O + indol-3-ylacetaldehyde + NAD -> 2 H+ + indole-3-acetate + NADH | mitochondrion | 1.2.1.5 | ALD4 | -
r_0178: aldehyde dehydrogenase (indole-3-acetaldehyde, NADP) | H2O + indol-3-ylacetaldehyde + NADP(+) -> 2 H+ + indole-3-acetate + NADPH | mitochondrion | 1.2.1.5 | ALD5 or ALD4 | -
r_0180: aldehyde dehydrogenase (isoamyl alcohol, NAD) | 3-methylbutanal + H+ + NADH -> isoamylol + NAD | mitochondrion | 1.1.1.1 | ADH3 | -
r_0183: aldehyde dehydrogenase (isobutyl alcohol, NAD) | H+ + isobutyraldehyde + NADH -> isobutanol + NAD | mitochondrion | 1.1.1.1 | ADH3 | -
r_0187: aldehyde dehydrogenase (tryptophol, NAD) | H+ + indol-3-ylacetaldehyde + NADH -> NAD + tryptophol | mitochondrion | 1.1.1.1 | ADH3 | -
r_0201: Aminobutyraldehyde dehydrogenase | 4-aminobutanal + H2O + NAD -> gamma-aminobutyrate + 2 H+ + NADH | mitochondrion | 1.2.1.5 | ALD4 | -
r_0763: N-formyltyrosine oxidase | H+ + 2 N-formyl-L-tyrosine + NADPH -> N,N'-diformyldityrosine + NADP(+) | cytoplasm | 1.14.14.- | DIT2 and DIT1 | -
r_0173: aldehyde dehydrogenase (acetaldehyde, NADP) | acetaldehyde + H2O + NADP(+) -> acetate + 2 H+ + NADPH | cytoplasm | 1.2.1.4 | ALD6 | -
r_0177: aldehyde dehydrogenase (indole-3-acetaldehyde, NADP) | H2O + indol-3-ylacetaldehyde + NADP(+) -> 2 H+ + indole-3-acetate + NADPH | cytoplasm | 1.2.1.4 | ALD6 | -
r_0920: phytoceramidase | cerotic acid + phytosphingosine -> ceramide-2 (C26) | endoplasmic reticulum | 1.14.14.- | DIT2 | -
r_2283: acetyl-CoA C-acyltransferase (acetyl-CoA) | CoA + acetoacetyl-CoA -> 2 acetyl-CoA | peroxisome | 2.3.1.16 | POT1 | -
r_2284: acetyl-CoA C-acyltransferase (butanoyl-CoA) | CoA + 3-oxohexanoyl-CoA -> acetyl-CoA + butanoyl-CoA | peroxisome | 2.3.1.16 | POT1 | -
r_2236: acyl-CoA oxidase (butanoyl-CoA) | oxygen + butanoyl-CoA -> hydrogen peroxide + but-2-enoyl-CoA | peroxisome | 1.3.3.6 | POX1 | -
r_2285: acetyl-CoA C-acyltransferase (hexanoyl-CoA) | CoA + 3-oxooctanoyl-CoA -> acetyl-CoA + hexanoyl-CoA | peroxisome | 2.3.1.16 | POT1 | -
r_2237: acyl-CoA oxidase (hexanoyl-CoA) | oxygen + hexanoyl-CoA -> hydrogen peroxide + trans-hex-2-enoyl-CoA | peroxisome | 1.3.3.6 | POX1 | -
r_2286: acetyl-CoA C-acyltransferase (stearoyl-CoA) | CoA + 3-oxoicosanoyl-CoA -> acetyl-CoA + stearoyl-CoA | peroxisome | 2.3.1.16 | POT1 | -
r_0124: acyl-CoA oxidase (octadecanoyl-CoA) | oxygen + stearoyl-CoA -> hydrogen peroxide + trans-octadec-2-enoyl-CoA | peroxisome | 1.3.3.6 | POX1 | -
r_2207_REV: fatty-acid--CoA ligase (octadecanoate), peroxisome (reversible) | AMP + diphosphate + stearoyl-CoA -> ATP + CoA + stearate | peroxisome | 6.2.1.3 | FAA2 | -
r_2207: fatty-acid--CoA ligase (octadecanoate), peroxisome | ATP + CoA + stearate -> AMP + diphosphate + stearoyl-CoA | peroxisome | 6.2.1.3 | FAA2 | -
r_2287: acetyl-CoA C-acyltransferase (icosanoyl-CoA) | CoA + 3-oxodocosanoyl-CoA -> acetyl-CoA + icosanoyl-CoA | peroxisome | 2.3.1.16 | POT1 | -
r_2239: acyl-CoA oxidase (icosanoyl-CoA) | oxygen + icosanoyl-CoA -> hydrogen peroxide + trans-icos-2-enoyl-CoA | peroxisome | 1.3.3.6 | POX1 | -
r_2288: acetyl-CoA C-acyltransferase (docosanoyl-CoA) | CoA + 3-oxotetracosanoyl-CoA -> acetyl-CoA + docosanoyl-CoA | peroxisome | 2.3.1.16 | POT1 | -
r_2240: acyl-CoA oxidase (docosanoyl-CoA) | oxygen + docosanoyl-CoA -> hydrogen peroxide + trans-docos-2-enoyl-CoA | peroxisome | 1.3.3.6 | POX1 | -
r_2289: acetyl-CoA C-acyltransferase (cis-tetradec-7-enoyl-CoA) | CoA + 3-oxo-cis-hexadec-9-enoyl-CoA -> acetyl-CoA + cis-tetradec-7-enoyl-CoA | peroxisome | 2.3.1.16 | POT1 | -
r_2243: acyl-CoA oxidase (cis-tetradec-7-enoyl-CoA) | oxygen + cis-tetradec-7-enoyl-CoA -> hydrogen peroxide + trans-2,cis-7-tetradecadienoyl-CoA | peroxisome | 1.3.3.6 | POX1 | -
r_2290: acetyl-CoA C-acyltransferase (cis-dodec-5-enoyl-CoA) | CoA + 3-oxo-cis-tetradec-7-enoyl-CoA -> acetyl-CoA + cis-dodec-5-enoyl-CoA | peroxisome | 2.3.1.16 | POT1 | -
r_2244: acyl-CoA oxidase (cis-dodec-5-enoyl-CoA) | oxygen + cis-dodec-5-enoyl-CoA -> hydrogen peroxide + trans-2,cis-5-dodecadienoyl-CoA | peroxisome | 1.3.3.6 | POX1 | -
r_2296: delta3,delta2-enoyl-CoA isomerase (trans-2,cis-5-dodecadienoyl-CoA) | trans-2,cis-5-dodecadienoyl-CoA -> trans-3,cis-5-dodecadienoyl-CoA | peroxisome | 5.3.3.8 | ECI1 | -
r_2291: acetyl-CoA C-acyltransferase (cis-dec-3-enoyl-CoA) | CoA + 3-oxo-cis-dodec-5-enoyl-CoA -> acetyl-CoA + cis-dec-3-enoyl-CoA | peroxisome | 2.3.1.16 | POT1 | -
r_2295: delta3,delta2-enoyl-CoA isomerase (cis-dec-3-enoyl-CoA) | cis-dec-3-enoyl-CoA -> trans-dec-2-enoyl-CoA | peroxisome | 5.3.3.8 | ECI1 | -
r_2292: acetyl-CoA C-acyltransferase (cis-hexadec-7-enoyl-CoA) | CoA + 3-oxo-cis-octadec-9-enoyl-CoA -> acetyl-CoA + cis-hexadec-7-enoyl-CoA | peroxisome | 2.3.1.16 | POT1 | -
r_2246: acyl-CoA oxidase (cis-hexadec-7-enoyl-CoA) | oxygen + cis-hexadec-7-enoyl-CoA -> hydrogen peroxide + trans-2,cis-7-hexadecadienoyl-CoA | peroxisome | 1.3.3.6 | POX1 | -
r_2293: acetyl-CoA C-acyltransferase (cis-tetradec-5-enoyl-CoA) | CoA + 3-oxo-cis-hexadec-7-enoyl-CoA -> acetyl-CoA + cis-tetradec-5-enoyl-CoA | peroxisome | 2.3.1.16 | POT1 | -
r_2247: acyl-CoA oxidase (cis-tetradec-5-enoyl-CoA) | oxygen + cis-tetradec-5-enoyl-CoA -> hydrogen peroxide + trans-2,cis-5-tetradecadienoyl-CoA | peroxisome | 1.3.3.6 | POX1 | -
r_2299: delta3,delta2-enoyl-CoA isomerase (trans-2,cis-5-tetradecadienoyl-CoA) | trans-2,cis-5-tetradecadienoyl-CoA -> trans-3,cis-5-tetradecadienoyl-CoA | peroxisome | 5.3.3.8 | ECI1 | -
r_2294: acetyl-CoA C-acyltransferase (cis-dodec-3-enoyl-CoA) | CoA + 3-oxo-cis-tetradec-5-enoyl-CoA -> acetyl-CoA + cis-dodec-3-enoyl-CoA | peroxisome | 2.3.1.16 | POT1 | -
r_2298: delta3,delta2-enoyl-CoA isomerase (cis-dodec-3-enoyl-CoA) | cis-dodec-3-enoyl-CoA -> trans-dodec-2-enoyl-CoA | peroxisome | 5.3.3.8 | ECI1 | -
r_2297: delta3,delta2-enoyl-CoA isomerase (trans-dodec-3-enoyl-CoA) | trans-dodec-3-enoyl-CoA -> trans-dodec-2-enoyl-CoA | peroxisome | 5.3.3.8 | ECI1 | -
r_2300: delta3,delta2-enoyl-CoA isomerase (trans-tetradec-3-enoyl-CoA) | trans-tetradec-3-enoyl-CoA -> trans-tetradec-2-enoyl-CoA | peroxisome | 5.3.3.8 | ECI1 | -
r_0166No1: aldehyde dehydrogenase (2-methylbutanol, NAD) (No1) | 2-methylbutanal + H+ + NADH + 8.0515e-06 prot_I2H3Z8 -> 2-methylbutanol + NAD | cytoplasm | - | SFA1 | -
r_0169No1: aldehyde dehydrogenase (2-phenylethanol, NAD) (No1) | H+ + NADH + phenylacetaldehyde + 8.0515e-06 prot_I2H3Z8 -> 2-phenylethanol + NAD | cytoplasm | - | SFA1 | -
r_0179No1: aldehyde dehydrogenase (isoamyl alcohol, NAD) (No1) | 3-methylbutanal + H+ + NADH + 8.0515e-06 prot_I2H3Z8 -> isoamylol + NAD | cytoplasm | - | SFA1 | -
r_0182No1: aldehyde dehydrogenase (isobutyl alcohol, NAD) (No1) | H+ + isobutyraldehyde + NADH + 8.0515e-06 prot_I2H3Z8 -> isobutanol + NAD | cytoplasm | - | SFA1 | -
r_0186No1: aldehyde dehydrogenase (tryptophol, NAD) (No1) | H+ + indol-3-ylacetaldehyde + NADH + 8.0515e-06 prot_I2H3Z8 -> NAD + tryptophol | cytoplasm | - | SFA1 | -
r_0443No1: formaldehyde dehydrogenase (No1) | formaldehyde + glutathione + NAD + 3.1458e-06 prot_I2H3Z8 -> H+ + NADH + S-formylglutathione | cytoplasm | - | SFA1 | -
r_0103: acetyl-CoA C-acetyltransferase | 2 acetyl-CoA -> acetoacetyl-CoA + CoA | cytoplasm | 2.3.1.9 | ERG10 | -
r_0103_REV: acetyl-CoA C-acetyltransferase (reversible) | acetoacetyl-CoA + CoA -> 2 acetyl-CoA | cytoplasm | 2.3.1.9 | ERG10 | -
r_0104: acetyl-CoA C-acetyltransferase | 2 acetyl-CoA -> acetoacetyl-CoA + CoA | mitochondrion | 2.3.1.9 | ERG10 | -
r_0104_REV: acetyl-CoA C-acetyltransferase (reversible) | acetoacetyl-CoA + CoA -> 2 acetyl-CoA | mitochondrion | 2.3.1.9 | ERG10 | -
r_0163: alcohol dehydrogenase (ethanol to acetaldehyde) | ethanol + NAD -> acetaldehyde + H+ + NADH | cytoplasm | 1.1.1.1 | ADH2 | -
r_2115: alcohol dehydrogenase, (acetaldehyde to ethanol) | acetaldehyde + H+ + NADH -> ethanol + NAD | cytoplasm | 1.1.1.1 | ADH5 or ADH1 | -
r_2194: fatty-acid--CoA ligase (dodecanoate), ER membrane | CoA + ATP + laurate -> lauroyl-CoA + AMP + diphosphate | endoplasmic reticulum membrane | 6.2.1.3 | FAA1 | -
r_2194_REV: fatty-acid--CoA ligase (dodecanoate), ER membrane (reversible) | lauroyl-CoA + AMP + diphosphate -> CoA + ATP + laurate | endoplasmic reticulum membrane | 6.2.1.3 | FAA1 | -
r_2195: fatty-acid--CoA ligase (tetradecanoate), ER membrane | CoA + ATP + myristate -> myristoyl-CoA + AMP + diphosphate | endoplasmic reticulum membrane | 6.2.1.3 | FAA4 or FAA1 | -
r_2195_REV: fatty-acid--CoA ligase (tetradecanoate), ER membrane (reversible) | myristoyl-CoA + AMP + diphosphate -> CoA + ATP + myristate | endoplasmic reticulum membrane | 6.2.1.3 | FAA4 or FAA1 | -
r_2196: fatty-acid--CoA ligase (hexadecanoate), ER membrane | CoA + ATP + palmitate -> palmitoyl-CoA + AMP + diphosphate | endoplasmic reticulum membrane | 6.2.1.3 | FAA4 or FAA1 | -
r_2196_REV: fatty-acid--CoA ligase (hexadecanoate), ER membrane (reversible) | palmitoyl-CoA + AMP + diphosphate -> CoA + ATP + palmitate | endoplasmic reticulum membrane | 6.2.1.3 | FAA4 or FAA1 | -
r_2197: fatty-acid--CoA ligase (hexadecenoate), ER membrane | CoA + ATP + palmitoleate -> palmitoleoyl-CoA(4-) + AMP + diphosphate | endoplasmic reticulum membrane | 6.2.1.3 | FAA4 or FAA1 | -
r_2197_REV: fatty-acid--CoA ligase (hexadecenoate), ER membrane (reversible) | palmitoleoyl-CoA(4-) + AMP + diphosphate -> CoA + ATP + palmitoleate | endoplasmic reticulum membrane | 6.2.1.3 | FAA4 or FAA1 | -
r_2198: fatty-acid--CoA ligase (octadecanoate), ER membrane | CoA + ATP + stearate -> stearoyl-CoA + AMP + diphosphate | endoplasmic reticulum membrane | 6.2.1.3 | FAA4 or FAA1 | -
r_2198_REV: fatty-acid--CoA ligase (octadecanoate), ER membrane (reversible) | stearoyl-CoA + AMP + diphosphate -> CoA + ATP + stearate | endoplasmic reticulum membrane | 6.2.1.3 | FAA4 or FAA1 | -
r_2199: fatty-acid--CoA ligase (octadecenoate), ER membrane | CoA + ATP + oleate -> oleoyl-CoA + AMP + diphosphate | endoplasmic reticulum membrane | 6.2.1.3 | FAA4 or FAA1 | -
r_2199_REV: fatty-acid--CoA ligase (octadecenoate), ER membrane (reversible) | oleoyl-CoA + AMP + diphosphate -> CoA + ATP + oleate | endoplasmic reticulum membrane | 6.2.1.3 | FAA4 or FAA1 | -
r_2200: fatty-acid--CoA ligase (dodecanoate), lipid particle | CoA + ATP + laurate -> diphosphate + AMP + lauroyl-CoA | lipid particle | 6.2.1.3 | FAA1 | -
r_2200_REV: fatty-acid--CoA ligase (dodecanoate), lipid particle (reversible) | diphosphate + AMP + lauroyl-CoA -> CoA + ATP + laurate | lipid particle | 6.2.1.3 | FAA1 | -
r_2201: fatty-acid--CoA ligase (tetradecanoate), lipid particle | CoA + ATP + myristate -> diphosphate + AMP + myristoyl-CoA | lipid particle | 6.2.1.3 | FAA4 or FAA1 | -
r_2201_REV: fatty-acid--CoA ligase (tetradecanoate), lipid particle (reversible) | diphosphate + AMP + myristoyl-CoA -> CoA + ATP + myristate | lipid particle | 6.2.1.3 | FAA4 or FAA1 | -
r_2202: fatty-acid--CoA ligase (hexadecanoate), lipid particle | CoA + ATP + palmitate -> diphosphate + AMP + palmitoyl-CoA | lipid particle | 6.2.1.3 | FAA4 or FAA1 | -
r_2202_REV: fatty-acid--CoA ligase (hexadecanoate), lipid particle (reversible) | diphosphate + AMP + palmitoyl-CoA -> CoA + ATP + palmitate | lipid particle | 6.2.1.3 | FAA4 or FAA1 | -
r_2203: fatty-acid--CoA ligase (hexadecenoate), lipid particle | CoA + ATP + palmitoleate -> diphosphate + AMP + palmitoleoyl-CoA(4-) | lipid particle | 6.2.1.3 | FAA4 or FAA1 | -
r_2203_REV: fatty-acid--CoA ligase (hexadecenoate), lipid particle (reversible) | diphosphate + AMP + palmitoleoyl-CoA(4-) -> CoA + ATP + palmitoleate | lipid particle | 6.2.1.3 | FAA4 or FAA1 | -
r_2204: fatty-acid--CoA ligase (octadecanoate), lipid particle | CoA + ATP + stearate -> diphosphate + AMP + stearoyl-CoA | lipid particle | 6.2.1.3 | FAA4 or FAA1 | -
r_2204_REV: fatty-acid--CoA ligase (octadecanoate), lipid particle (reversible) | diphosphate + AMP + stearoyl-CoA -> CoA + ATP + stearate | lipid particle | 6.2.1.3 | FAA4 or FAA1 | -
r_2205: fatty-acid--CoA ligase (octadecenoate), lipid particle | CoA + ATP + oleate -> diphosphate + AMP + oleoyl-CoA | lipid particle | 6.2.1.3 | FAA4 or FAA1 | -
r_2205_REV: fatty-acid--CoA ligase (octadecenoate), lipid particle (reversible) | diphosphate + AMP + oleoyl-CoA -> CoA + ATP + oleate | lipid particle | 6.2.1.3 | FAA4 or FAA1 | -
r_2206: fatty-acid--CoA ligase (hexadecenoate), peroxisome | ATP + CoA + palmitoleate -> AMP + diphosphate + palmitoleoyl-CoA(4-) | peroxisome | 6.2.1.3 | FAA2 | -
r_2242: acyl-CoA oxidase (palmitoleoyl-CoA) | oxygen + palmitoleoyl-CoA(4-) -> hydrogen peroxide + trans-2,cis-9-hexadecadienoyl-CoA | peroxisome | 1.3.3.6 | POX1 | -
r_2206_REV: fatty-acid--CoA ligase (hexadecenoate), peroxisome (reversible) | AMP + diphosphate + palmitoleoyl-CoA(4-) -> ATP + CoA + palmitoleate | peroxisome | 6.2.1.3 | FAA2 | -
r_2208: fatty-acid--CoA ligase (octadecenoate), peroxisome | ATP + CoA + oleate -> AMP + diphosphate + oleoyl-CoA | peroxisome | 6.2.1.3 | FAA2 | -
r_2245: acyl-CoA oxidase (oleoyl-CoA) | oleoyl-CoA + oxygen -> hydrogen peroxide + trans-2,cis-9-octadecadienoyl-CoA | peroxisome | 1.3.3.6 | POX1 | -
r_2208_REV: fatty-acid--CoA ligase (octadecenoate), peroxisome (reversible) | AMP + diphosphate + oleoyl-CoA -> ATP + CoA + oleate | peroxisome | 6.2.1.3 | FAA2 | -
r_2209: fatty-acid--CoA ligase (arachidate), cell envelope | ATP + CoA + arachidate -> AMP + diphosphate + icosanoyl-CoA | cell envelope | 6.2.1.3 | FAA3 | -
r_2209_REV: fatty-acid--CoA ligase (arachidate), cell envelope (reversible) | AMP + diphosphate + icosanoyl-CoA -> ATP + CoA + arachidate | cell envelope | 6.2.1.3 | FAA3 | -
r_2210: fatty-acid--CoA ligase (behenate), cell envelope | ATP + CoA + behenate -> AMP + diphosphate + docosanoyl-CoA | cell envelope | 6.2.1.3 | FAA3 | -
r_2210_REV: fatty-acid--CoA ligase (behenate), cell envelope (reversible) | AMP + diphosphate + docosanoyl-CoA -> ATP + CoA + behenate | cell envelope | 6.2.1.3 | FAA3 | -
r_2211: fatty-acid--CoA ligase (lignoceric acid), cell envelope | ATP + CoA + lignoceric acid -> AMP + diphosphate + tetracosanoyl-CoA | cell envelope | 6.2.1.3 | FAA3 | -
r_2211_REV: fatty-acid--CoA ligase (lignoceric acid), cell envelope (reversible) | AMP + diphosphate + tetracosanoyl-CoA -> ATP + CoA + lignoceric acid | cell envelope | 6.2.1.3 | FAA3 | -
r_2212: fatty-acid--CoA ligase (cerotic acid), cell envelope | ATP + CoA + cerotic acid -> AMP + diphosphate + hexacosanoyl-CoA | cell envelope | 6.2.1.3 | FAA3 | -
r_2212_REV: fatty-acid--CoA ligase (cerotic acid), cell envelope (reversible) | AMP + diphosphate + hexacosanoyl-CoA -> ATP + CoA + cerotic acid | cell envelope | 6.2.1.3 | FAA3 | -

Genes: POT1, ERG10, POX1, ADH2, ADH3, ALD6, ALD4, ALD5, FAA2, DIT2, DIT1, ADH5, ADH1, FAA1, FAA4, FAA3, ECI1, SFA1